lung non-small cell carcinoma pathway
Canis lupus familiaris, Rat Genome Database Pathway Ontology annotations

Non-small cell lung carcinoma groups together several non-small cell lung carcinomas. The main types are represented by squamous cell, adeno- and large-cell carcinoma. Alterations in Ras and epidermal growth factor signaling, among others, have been implicated in the condition.

Identifier: PW:0000705
Synonyms: non-small cell lung cancer pathway; non-small cell lung carcinoma pathway; NSCLC pathway
Parent terms: is a lung cancer pathway
Evidence codes: ISO sequence orthology

Genes annotated directly (10):
- PTEN (phosphatase and tensin homolog): ISO PMID:20951313
- ERBB2 (erb-b2 receptor tyrosine kinase 2): ISO PMID:21277552
- PIK3CA (phosphatidylinositol-4,5-bisphosphate 3-kinase catalytic subunit alpha): ISO PMID:20951313
- AKT1 (AKT serine/threonine kinase 1): ISO PMID:21277552
- EGFR (epidermal growth factor receptor): ISO PMID:20519133
- TP53 (tumor protein p53): ISO PMID:20951313
- MAP2K1 (mitogen-activated protein kinase kinase 1): ISO PMID:20951313
- MET (MET proto-oncogene, receptor tyrosine kinase): ISO PMID:20519133
- BRAF (B-Raf proto-oncogene, serine/threonine kinase): ISO PMID:20951313
- KRAS (KRAS proto-oncogene, GTPase): ISO PMID:20951313
